# Pantothenate and CoA biosynthesis - Cryptococcus tetragattii
KEGG pathway cteg00770
Organism: Cryptococcus tetragattii (Eukaryotes > Fungi > Basidiomycetes > Tremellomycetes)
The steps and any description are KEGG's general ones. This genome's genes are matched to them by orthology.
Class: Metabolism > Metabolism of cofactors and vitamins

[Coenzyme A biosynthesis, pantothenate => CoA (module M00120, partly present)]
(1) Pantothenate => D-4'-Phosphopantothenate. ATP + Pantothenate <=> ADP + D-4'-Phosphopantothenate (R03018, EC 2.7.1.33). Catalysed by type II pantothenate kinase: I308_102166 (91989024).
(2) D-4'-Phosphopantothenate => (R)-4'-Phosphopantothenoyl-L-cysteine. ATP + D-4'-Phosphopantothenate + L-Cysteine <=> AMP + Diphosphate + (R)-4'-Phosphopantothenoyl-L-cysteine (R04230, EC 6.3.2.51). Catalysed by phosphopantothenate---cysteine ligase (ATP): I308_103206 (91990062).
(3) (R)-4'-Phosphopantothenoyl-L-cysteine => Pantetheine 4'-phosphate. (R)-4'-Phosphopantothenoyl-L-cysteine <=> Pantetheine 4'-phosphate + CO2 (R03269, EC 4.1.1.36). Catalysed by phosphopantothenoylcysteine decarboxylase: I308_102680 (91989536), I308_106556 (91993411).
(4) Pantetheine 4'-phosphate <=> Dephospho-CoA. Reaction R03035. No gene is listed for this step.
(5) Dephospho-CoA => CoA. ATP + Dephospho-CoA <=> ADP + CoA (R00130, EC 2.7.1.24). Catalysed by dephospho-CoA kinase: I308_102089 (91988947).

[Pantothenate biosynthesis, valine/L-aspartate => pantothenate (module M00119, partly present)]
(1) L-Valine <=> 3-Methyl-2-oxobutanoic acid. L-Valine + 2-Oxoglutarate <=> 3-Methyl-2-oxobutanoic acid + L-Glutamate (R01214, EC 2.6.1.42). Catalysed by branched-chain amino acid aminotransferase: I308_106004 (91992859), I308_106410 (91993265).
(2) 3-Methyl-2-oxobutanoic acid => 2-Dehydropantoate. Reaction R01226. No gene is listed for this step.
(3) 2-Dehydropantoate <=> (R)-Pantoate. (R)-Pantoate + NADP+ <=> 2-Dehydropantoate + NADPH + H+ (R02472, EC 1.1.1.169). Catalysed by 2-dehydropantoate 2-reductase: I308_103772 (91990628), I308_105801 (91992656).
(4) New starting compound: L-Aspartate => beta-Alanine. Reaction R00489. No gene is listed for this step.
(5) (R)-Pantoate + beta-Alanine => Pantothenate. ATP + (R)-Pantoate + beta-Alanine <=> AMP + Diphosphate + Pantothenate (R02473, EC 6.3.2.1). Catalysed by pantoate--beta-alanine ligase: I308_105430 (91992285).

[Further reactions]
3-Aminopropanal => beta-Alanine. 3-Aminopropanal + NAD+ + H2O <=> beta-Alanine + NADH + H+ (R00904, EC 1.2.1.3). Catalysed by aldehyde dehydrogenase (NAD+): I308_100189 (91987047), I308_100386 (91987244), I308_103620 (91990476), I308_106243 (91993098).
CoA + Apo-[acyl-carrier protein] => Acyl-carrier protein + Adenosine 3',5'-bisphosphate. CoA + Apo-[acyl-carrier protein] <=> Adenosine 3',5'-bisphosphate + Acyl-carrier protein (R01625, EC 2.7.8.7, 2.7.8.-). Catalysed by holo-[acyl-carrier protein] synthase: I308_104926 (91991782); 4'-phosphopantetheinyl transferase: I308_104090 (91990946).
Pyruvate => (S)-2-Acetolactate. (S)-2-Acetolactate + CO2 <=> 2 Pyruvate (R00226, EC 2.2.1.6). Catalysed by acetolactate synthase I/II/III large subunit: I308_102720 (91989576); acetolactate synthase I/III small subunit: I308_106356 (91993211).
(S)-2-Acetolactate => (R)-2,3-Dihydroxy-3-methylbutanoate. (R)-2,3-Dihydroxy-3-methylbutanoate + NADP+ <=> (S)-2-Acetolactate + NADPH + H+ (R04439, EC 1.1.1.86). Catalysed by ketol-acid reductoisomerase: I308_103754 (91990610).
(R)-2,3-Dihydroxy-3-methylbutanoate => 3-Methyl-2-oxobutanoic acid. (R)-2,3-Dihydroxy-3-methylbutanoate <=> 3-Methyl-2-oxobutanoic acid + H2O (R04441, EC 4.2.1.9). Catalysed by dihydroxy-acid dehydratase: I308_105830 (91992685).
5,6-Dihydrouracil => 3-Ureidopropionate. 5,6-Dihydrouracil + H2O <=> 3-Ureidopropionate (R02269, EC 3.5.2.2). Catalysed by dihydropyrimidinase: I308_103868 (91990724).
Pantetheine => Pantetheine 4'-phosphate. ATP + Pantetheine <=> ADP + Pantetheine 4'-phosphate (R02971, EC 2.7.1.33). Catalysed by type II pantothenate kinase: I308_102166.
N-((R)-Pantothenoyl)-L-cysteine => (R)-4'-Phosphopantothenoyl-L-cysteine. ATP + N-((R)-Pantothenoyl)-L-cysteine <=> ADP + (R)-4'-Phosphopantothenoyl-L-cysteine (R04391, EC 2.7.1.33). Catalysed by type II pantothenate kinase: I308_102166.

[Modules complete in this genome]
Valine/isoleucine biosynthesis, pyruvate => valine / 2-oxobutanoate => isoleucine (M00019)
